Mycolic acid biosynthesis in Nocardia fluminea

Class: Lipid metabolism. Proteins placed by automatic annotation (unreviewed entries).

Member: enoyl-[acyl-carrier-protein] reductase (NADH) (EC 1.3.1.9). Genes: ATK86_5912 (A0A2N3VIL1)
  a 2,3-saturated acyl-[ACP] + NAD(+) = a (2E)-enoyl-[ACP] + NADH + H(+) [RHEA:10240]
  a 2,3-saturated acyl-CoA + NAD(+) = a (2E)-enoyl-CoA + NADH + H(+) [RHEA:18177]
Other members. Genes: ATK86_7475 (A0A2N3V4J6), ATK86_7267 (A0A2N3V5F1), ATK86_7266 (A0A2N3V5G0), ATK86_1823 (A0A2N3V787), ATK86_1127 (A0A2N3WYZ6)
